Biosynthesis of secondary metabolites in Rhodotorula toruloides (part 4 of 4)
Subsystem of IMPORTMODELS (hanpo-GEM), a genome-scale metabolic model of Rhodotorula toruloides. It holds 555 reactions and 273 genes.

- H2O + phosphatidate (1-16:1, 2-18:1) => phosphate + diglyceride (1-16:1, 2-18:1) in the endoplasmic reticulum membrane. PA phosphatase (1-16:1, 2-18:1), ER membrane (EC 3.1.3.4), encoded by RHTO_04894. Included by getModelFromHomology
- diglyceride (1-16:1, 2-18:1) + CTP => H+ + phosphatidate (1-16:1, 2-18:1) + CDP in the endoplasmic reticulum membrane. DAG kinase (1-16:1, 2-18:1), ER membrane (EC 2.7.1.174), encoded by RHTO_06970. Included by getModelFromHomology
- H+ + phosphatidate (1-16:1, 2-18:1) + CTP <=> diphosphate + CDP-diacylglycerol (1-16:1, 2-18:1) in the endoplasmic reticulum membrane. CDP-diacylglycerol synthase (1-16:1, 2-18:1), ER membrane (EC 2.7.7.41), encoded by RHTO_01718. Included by getModelFromHomology
- CDP-diacylglycerol (1-16:1, 2-18:1) + L-serine => H+ + CMP + phosphatidyl-L-serine (1-16:1, 2-18:1) in the endoplasmic reticulum membrane. PS synthase (1-16:1, 2-18:1), ER membrane (EC 2.7.8.8), encoded by RHTO_00574. Included by getModelFromHomology
- diglyceride (1-16:1, 2-18:1) + CDP-ethanolamine => H+ + CMP + phosphatidylethanolamine (1-16:1, 2-18:1) in the endoplasmic reticulum membrane. ethanolaminephosphotransferase (1-16:1, 2-18:1), ER membrane (EC 2.7.8.1, 2.7.8.2), encoded by RHTO_00276. Included by getModelFromHomology
- S-adenosyl-L-methionine + phosphatidylethanolamine (1-16:1, 2-18:1) => H+ + S-adenosyl-L-homocysteine + phosphatidyl-N-methylethanolamine (1-16:1, 2-18:1) in the endoplasmic reticulum membrane. PE methyltransferase (1-16:1, 2-18:1), ER membrane (EC 2.1.1.17, 2.1.1.71), encoded by RHTO_03719 or RHTO_03783. Included by getModelFromHomology
- S-adenosyl-L-methionine + phosphatidyl-N-methylethanolamine (1-16:1, 2-18:1) => H+ + S-adenosyl-L-homocysteine + phosphatidyl-N,N-dimethylethanolamine (1-16:1, 2-18:1) in the endoplasmic reticulum membrane. phosphatidyl-N-methylethanolamine methyltransferase (1-16:1, 2-18:1), ER membrane (EC 2.1.1.17, 2.1.1.71), encoded by RHTO_03783. Included by getModelFromHomology
- S-adenosyl-L-methionine + phosphatidyl-N,N-dimethylethanolamine (1-16:1, 2-18:1) => H+ + S-adenosyl-L-homocysteine + phosphatidylcholine (1-16:1, 2-18:1) in the endoplasmic reticulum membrane. phosphatidyl-N,N-dimethylethanolamine methyltransferase (1-16:1, 2-18:1), ER membrane (EC 2.1.1.17, 2.1.1.71), encoded by RHTO_03783. Included by getModelFromHomology
- diglyceride (1-16:1, 2-18:1) + CDP-choline => H+ + CMP + phosphatidylcholine (1-16:1, 2-18:1) in the endoplasmic reticulum membrane. cholinephosphotransferase (1-16:1, 2-18:1), ER membrane (EC 2.7.8.1, 2.7.8.2), encoded by RHTO_00276. Included by getModelFromHomology
- oleoyl-CoA + glycerol 3-phosphate => CoA + 1-acyl-sn-glycerol 3-phosphate (18:1) in the endoplasmic reticulum membrane. glycerol-3-phosphate acyltransferase (18:1), ER membrane (EC 2.3.1.15, 2.3.1.42), encoded by RHTO_03058. Included by getModelFromHomology
- palmitoleoyl-CoA(4-) + 1-acyl-sn-glycerol 3-phosphate (18:1) => CoA + phosphatidate (1-18:1, 2-16:1) in the endoplasmic reticulum membrane. 1-acyl-sn-glycerol-3-phosphate acyltransferase (1-18:1, 2-16:1), ER membrane (EC 2.3.1.23, 2.3.1.51), encoded by RHTO_05332. Included by getModelFromHomology
- H2O + phosphatidate (1-18:1, 2-16:1) => phosphate + diglyceride (1-18:1, 2-16:1) in the endoplasmic reticulum membrane. PA phosphatase (1-18:1, 2-16:1), ER membrane (EC 3.1.3.4), encoded by RHTO_04894. Included by getModelFromHomology
- diglyceride (1-18:1, 2-16:1) + CTP => H+ + phosphatidate (1-18:1, 2-16:1) + CDP in the endoplasmic reticulum membrane. DAG kinase (1-18:1, 2-16:1), ER membrane (EC 2.7.1.174), encoded by RHTO_06970. Included by getModelFromHomology
- H+ + phosphatidate (1-18:1, 2-16:1) + CTP <=> diphosphate + CDP-diacylglycerol (1-18:1, 2-16:1) in the endoplasmic reticulum membrane. CDP-diacylglycerol synthase (1-18:1, 2-16:1), ER membrane (EC 2.7.7.41), encoded by RHTO_01718. Included by getModelFromHomology
- CDP-diacylglycerol (1-18:1, 2-16:1) + L-serine => H+ + CMP + phosphatidyl-L-serine (1-18:1, 2-16:1) in the endoplasmic reticulum membrane. PS synthase (1-18:1, 2-16:1), ER membrane (EC 2.7.8.8), encoded by RHTO_00574. Included by getModelFromHomology
- diglyceride (1-18:1, 2-16:1) + CDP-ethanolamine => H+ + CMP + phosphatidylethanolamine (1-18:1, 2-16:1) in the endoplasmic reticulum membrane. ethanolaminephosphotransferase (1-18:1, 2-16:1), ER membrane (EC 2.7.8.1, 2.7.8.2), encoded by RHTO_00276. Included by getModelFromHomology
- S-adenosyl-L-methionine + phosphatidylethanolamine (1-18:1, 2-16:1) => H+ + S-adenosyl-L-homocysteine + phosphatidyl-N-methylethanolamine (1-18:1, 2-16:1) in the endoplasmic reticulum membrane. PE methyltransferase (1-18:1, 2-16:1), ER membrane (EC 2.1.1.17, 2.1.1.71), encoded by RHTO_03719 or RHTO_03783. Included by getModelFromHomology
- S-adenosyl-L-methionine + phosphatidyl-N-methylethanolamine (1-18:1, 2-16:1) => H+ + S-adenosyl-L-homocysteine + phosphatidyl-N,N-dimethylethanolamine (1-18:1, 2-16:1) in the endoplasmic reticulum membrane. phosphatidyl-N-methylethanolamine methyltransferase (1-18:1, 2-16:1), ER membrane (EC 2.1.1.17, 2.1.1.71), encoded by RHTO_03783. Included by getModelFromHomology
- S-adenosyl-L-methionine + phosphatidyl-N,N-dimethylethanolamine (1-18:1, 2-16:1) => H+ + S-adenosyl-L-homocysteine + phosphatidylcholine (1-18:1, 2-16:1) in the endoplasmic reticulum membrane. phosphatidyl-N,N-dimethylethanolamine methyltransferase (1-18:1, 2-16:1), ER membrane (EC 2.1.1.17, 2.1.1.71), encoded by RHTO_03783. Included by getModelFromHomology
- diglyceride (1-18:1, 2-16:1) + CDP-choline => H+ + CMP + phosphatidylcholine (1-18:1, 2-16:1) in the endoplasmic reticulum membrane. cholinephosphotransferase (1-18:1, 2-16:1), ER membrane (EC 2.7.8.1, 2.7.8.2), encoded by RHTO_00276. Included by getModelFromHomology
- oleoyl-CoA + 1-acyl-sn-glycerol 3-phosphate (18:1) => CoA + phosphatidate (1-18:1, 2-18:1) in the endoplasmic reticulum membrane. 1-acyl-sn-glycerol-3-phosphate acyltransferase (1-18:1, 2-18:1), ER membrane (EC 2.3.1.23, 2.3.1.51), encoded by RHTO_05332 or RHTO_06718. Included by getModelFromHomology
- H2O + phosphatidate (1-18:1, 2-18:1) => phosphate + diglyceride (1-18:1, 2-18:1) in the endoplasmic reticulum membrane. PA phosphatase (1-18:1, 2-18:1), ER membrane (EC 3.1.3.4), encoded by RHTO_04894. Included by getModelFromHomology
- diglyceride (1-18:1, 2-18:1) + CTP => H+ + phosphatidate (1-18:1, 2-18:1) + CDP in the endoplasmic reticulum membrane. DAG kinase (1-18:1, 2-18:1), ER membrane (EC 2.7.1.174), encoded by RHTO_06970. Included by getModelFromHomology
- H+ + phosphatidate (1-18:1, 2-18:1) + CTP <=> diphosphate + CDP-diacylglycerol (1-18:1, 2-18:1) in the endoplasmic reticulum membrane. CDP-diacylglycerol synthase (1-18:1, 2-18:1), ER membrane (EC 2.7.7.41), encoded by RHTO_01718. Included by getModelFromHomology
- CDP-diacylglycerol (1-18:1, 2-18:1) + L-serine => H+ + CMP + phosphatidyl-L-serine (1-18:1, 2-18:1) in the endoplasmic reticulum membrane. PS synthase (1-18:1, 2-18:1), ER membrane (EC 2.7.8.8), encoded by RHTO_00574. Included by getModelFromHomology
- diglyceride (1-18:1, 2-18:1) + CDP-ethanolamine => H+ + CMP + phosphatidylethanolamine (1-18:1, 2-18:1) in the endoplasmic reticulum membrane. ethanolaminephosphotransferase (1-18:1, 2-18:1), ER membrane (EC 2.7.8.1, 2.7.8.2), encoded by RHTO_00276. Included by getModelFromHomology
- S-adenosyl-L-methionine + phosphatidylethanolamine (1-18:1, 2-18:1) => H+ + S-adenosyl-L-homocysteine + phosphatidyl-N-methylethanolamine (1-18:1, 2-18:1) in the endoplasmic reticulum membrane. PE methyltransferase (1-18:1, 2-18:1), ER membrane (EC 2.1.1.17, 2.1.1.71), encoded by RHTO_03719 or RHTO_03783. Included by getModelFromHomology
- S-adenosyl-L-methionine + phosphatidyl-N-methylethanolamine (1-18:1, 2-18:1) => H+ + S-adenosyl-L-homocysteine + phosphatidyl-N,N-dimethylethanolamine (1-18:1, 2-18:1) in the endoplasmic reticulum membrane. phosphatidyl-N-methylethanolamine methyltransferase (1-18:1, 2-18:1), ER membrane (EC 2.1.1.17, 2.1.1.71), encoded by RHTO_03783. Included by getModelFromHomology
- S-adenosyl-L-methionine + phosphatidyl-N,N-dimethylethanolamine (1-18:1, 2-18:1) => H+ + S-adenosyl-L-homocysteine + phosphatidylcholine (1-18:1, 2-18:1) in the endoplasmic reticulum membrane. phosphatidyl-N,N-dimethylethanolamine methyltransferase (1-18:1, 2-18:1), ER membrane (EC 2.1.1.17, 2.1.1.71), encoded by RHTO_03783. Included by getModelFromHomology
- diglyceride (1-18:1, 2-18:1) + CDP-choline => H+ + CMP + phosphatidylcholine (1-18:1, 2-18:1) in the endoplasmic reticulum membrane. cholinephosphotransferase (1-18:1, 2-18:1), ER membrane (EC 2.7.8.1, 2.7.8.2), encoded by RHTO_00276. Included by getModelFromHomology
- palmitoleoyl-CoA(4-) + dihydroxyacetone phosphate => CoA + acylglycerone phosphate (16:1) in the endoplasmic reticulum membrane. dihydroxyacetone phosphate acyltransferase (16:1), ER membrane (EC 2.3.1.15, 2.3.1.42), encoded by RHTO_03058. Included by getModelFromHomology
- oleoyl-CoA + dihydroxyacetone phosphate => CoA + acylglycerone phosphate (18:1) in the endoplasmic reticulum membrane. dihydroxyacetone phosphate acyltransferase (18:1), ER membrane (EC 2.3.1.15, 2.3.1.42), encoded by RHTO_03058. Included by getModelFromHomology
- glycerol 3-phosphate + palmitoyl-CoA => CoA + 1-acyl-sn-glycerol 3-phosphate (16:0) in the lipid particle. glycerol-3-phosphate acyltransferase (16:0), lipid particle (EC 2.3.1.15, 2.3.1.42), encoded by RHTO_03058. Included by getModelFromHomology
- oleoyl-CoA + 1-acyl-sn-glycerol 3-phosphate (16:0) => CoA + phosphatidate (1-16:0, 2-18:1) in the lipid particle. 1-acyl-sn-glycerol-3-phosphate acyltransferase (1-16:0, 2-18:1), lipid particle (EC 2.3.1.51, 3.1.1.3), encoded by RHTO_06718. Included by getModelFromHomology
- glycerol 3-phosphate + palmitoleoyl-CoA(4-) => CoA + 1-acyl-sn-glycerol 3-phosphate (16:1) in the lipid particle. glycerol-3-phosphate acyltransferase (16:1), lipid particle (EC 2.3.1.15, 2.3.1.42), encoded by RHTO_03058. Included by getModelFromHomology
- oleoyl-CoA + 1-acyl-sn-glycerol 3-phosphate (16:1) => CoA + phosphatidate (1-16:1, 2-18:1) in the lipid particle. 1-acyl-sn-glycerol-3-phosphate acyltransferase (1-16:1, 2-18:1), lipid particle (EC 2.3.1.51, 3.1.1.3), encoded by RHTO_06718. Included by getModelFromHomology
- glycerol 3-phosphate + stearoyl-CoA => CoA + 1-acyl-sn-glycerol 3-phosphate (18:0) in the lipid particle. glycerol-3-phosphate acyltransferase (18:0), lipid particle (EC 2.3.1.15, 2.3.1.42), encoded by RHTO_03058. Included by getModelFromHomology
- oleoyl-CoA + 1-acyl-sn-glycerol 3-phosphate (18:0) => CoA + phosphatidate (1-18:0, 2-18:1) in the lipid particle. 1-acyl-sn-glycerol-3-phosphate acyltransferase (1-18:0, 2-18:1), lipid particle (EC 2.3.1.51, 3.1.1.3), encoded by RHTO_06718. Included by getModelFromHomology
- glycerol 3-phosphate + oleoyl-CoA => CoA + 1-acyl-sn-glycerol 3-phosphate (18:1) in the lipid particle. glycerol-3-phosphate acyltransferase (18:1), lipid particle (EC 2.3.1.15, 2.3.1.42), encoded by RHTO_03058. Included by getModelFromHomology
- oleoyl-CoA + 1-acyl-sn-glycerol 3-phosphate (18:1) => CoA + phosphatidate (1-18:1, 2-18:1) in the lipid particle. 1-acyl-sn-glycerol-3-phosphate acyltransferase (1-18:1, 2-18:1), lipid particle (EC 2.3.1.51, 3.1.1.3), encoded by RHTO_06718. Included by getModelFromHomology
- dihydroxyacetone phosphate + palmitoyl-CoA => CoA + acylglycerone phosphate (16:0) in the lipid particle. dihydroxyacetone phosphate acyltransferase (16:0), lipid particle (EC 2.3.1.15, 2.3.1.42), encoded by RHTO_03058. Included by getModelFromHomology
- dihydroxyacetone phosphate + palmitoleoyl-CoA(4-) => CoA + acylglycerone phosphate (16:1) in the lipid particle. dihydroxyacetone phosphate acyltransferase (16:1), lipid particle (EC 2.3.1.15, 2.3.1.42), encoded by RHTO_03058. Included by getModelFromHomology
- dihydroxyacetone phosphate + stearoyl-CoA => CoA + acylglycerone phosphate (18:0) in the lipid particle. dihydroxyacetone phosphate acyltransferase (18:0), lipid particle (EC 2.3.1.15, 2.3.1.42), encoded by RHTO_03058. Included by getModelFromHomology
- dihydroxyacetone phosphate + oleoyl-CoA => CoA + acylglycerone phosphate (18:1) in the lipid particle. dihydroxyacetone phosphate acyltransferase (18:1), lipid particle (EC 2.3.1.15, 2.3.1.42), encoded by RHTO_03058. Included by getModelFromHomology
- phosphatidate (1-16:0, 2-16:1) + CTP + H+ <=> diphosphate + CDP-diacylglycerol (1-16:0, 2-16:1) in the mitochondrial membrane. CDP-diacylglycerol synthase (1-16:0, 2-16:1), mitochondrial membrane (EC 2.7.7.41), encoded by RHTO_01718. Included by getModelFromHomology
- CTP + H+ + phosphatidate (1-16:1, 2-16:1) <=> diphosphate + CDP-diacylglycerol (1-16:1, 2-16:1) in the mitochondrial membrane. CDP-diacylglycerol synthase (1-16:1, 2-16:1), mitochondrial membrane (EC 2.7.7.41), encoded by RHTO_01718. Included by getModelFromHomology
- CTP + H+ + phosphatidate (1-18:0, 2-16:1) <=> diphosphate + CDP-diacylglycerol (1-18:0, 2-16:1) in the mitochondrial membrane. CDP-diacylglycerol synthase (1-18:0, 2-16:1), mitochondrial membrane (EC 2.7.7.41), encoded by RHTO_01718. Included by getModelFromHomology
- CTP + H+ + phosphatidate (1-18:1, 2-16:1) <=> diphosphate + CDP-diacylglycerol (1-18:1, 2-16:1) in the mitochondrial membrane. CDP-diacylglycerol synthase (1-18:1, 2-16:1), mitochondrial membrane (EC 2.7.7.41), encoded by RHTO_01718. Included by getModelFromHomology
- CTP + H+ + phosphatidate (1-16:0, 2-18:1) <=> diphosphate + CDP-diacylglycerol (1-16:0, 2-18:1) in the mitochondrial membrane. CDP-diacylglycerol synthase (1-16:0, 2-18:1), mitochondrial membrane (EC 2.7.7.41), encoded by RHTO_01718. Included by getModelFromHomology
- CTP + H+ + phosphatidate (1-16:1, 2-18:1) <=> diphosphate + CDP-diacylglycerol (1-16:1, 2-18:1) in the mitochondrial membrane. CDP-diacylglycerol synthase (1-16:1, 2-18:1), mitochondrial membrane (EC 2.7.7.41), encoded by RHTO_01718. Included by getModelFromHomology
- H+ + phosphatidyl-L-serine (1-16:0, 2-16:1) => CO2 + phosphatidylethanolamine (1-16:0, 2-16:1) in the mitochondrial membrane. PS decarboxylase (1-16:0, 2-16:1), mitochondrial membrane (EC 4.1.1.65), encoded by RHTO_07534 or RHTO_07994. Included by getModelFromHomology
- H+ + phosphatidyl-L-serine (1-16:1, 2-16:1) => CO2 + phosphatidylethanolamine (1-16:1, 2-16:1) in the mitochondrial membrane. PS decarboxylase (1-16:1, 2-16:1), mitochondrial membrane (EC 4.1.1.65), encoded by RHTO_07534 or RHTO_07994. Included by getModelFromHomology
- H+ + phosphatidyl-L-serine (1-18:0, 2-16:1) => CO2 + phosphatidylethanolamine (1-18:0, 2-16:1) in the mitochondrial membrane. PS decarboxylase (1-18:0, 2-16:1), mitochondrial membrane (EC 4.1.1.65), encoded by RHTO_07534 or RHTO_07994. Included by getModelFromHomology
- H+ + phosphatidyl-L-serine (1-18:1, 2-16:1) => CO2 + phosphatidylethanolamine (1-18:1, 2-16:1) in the mitochondrial membrane. PS decarboxylase (1-18:1, 2-16:1), mitochondrial membrane (EC 4.1.1.65), encoded by RHTO_07534 or RHTO_07994. Included by getModelFromHomology
- H+ + phosphatidyl-L-serine (1-16:0, 2-18:1) => CO2 + phosphatidylethanolamine (1-16:0, 2-18:1) in the mitochondrial membrane. PS decarboxylase (1-16:0, 2-18:1), mitochondrial membrane (EC 4.1.1.65), encoded by RHTO_07534 or RHTO_07994. Included by getModelFromHomology
- H+ + phosphatidyl-L-serine (1-16:1, 2-18:1) => CO2 + phosphatidylethanolamine (1-16:1, 2-18:1) in the mitochondrial membrane. PS decarboxylase (1-16:1, 2-18:1), mitochondrial membrane (EC 4.1.1.65), encoded by RHTO_07534 or RHTO_07994. Included by getModelFromHomology
- H+ + phosphatidyl-L-serine (1-18:0, 2-18:1) => CO2 + phosphatidylethanolamine (1-18:0, 2-18:1) in the mitochondrial membrane. PS decarboxylase (1-18:0, 2-18:1), mitochondrial membrane (EC 4.1.1.65), encoded by RHTO_07534 or RHTO_07994. Included by getModelFromHomology
- H+ + phosphatidyl-L-serine (1-18:1, 2-18:1) => CO2 + phosphatidylethanolamine (1-18:1, 2-18:1) in the mitochondrial membrane. PS decarboxylase (1-18:1, 2-18:1), mitochondrial membrane (EC 4.1.1.65), encoded by RHTO_07534 or RHTO_07994. Included by getModelFromHomology
- phosphatidyl-L-serine (1-16:0, 2-16:1) + H+ => CO2 + phosphatidylethanolamine (1-16:0, 2-16:1) in the Golgi membrane. PS decarboxylase (1-16:0, 2-16:1), Golgi membrane (EC 4.1.1.65), encoded by RHTO_01587 or RHTO_03399 or RHTO_07534. Included by getModelFromHomology
- H+ + phosphatidyl-L-serine (1-16:1, 2-16:1) => CO2 + phosphatidylethanolamine (1-16:1, 2-16:1) in the Golgi membrane. PS decarboxylase (1-16:1, 2-16:1), Golgi membrane (EC 4.1.1.65), encoded by RHTO_01587 or RHTO_03399 or RHTO_07534. Included by getModelFromHomology
- H+ + phosphatidyl-L-serine (1-18:0, 2-16:1) => CO2 + phosphatidylethanolamine (1-18:0, 2-16:1) in the Golgi membrane. PS decarboxylase (1-18:0, 2-16:1), Golgi membrane (EC 4.1.1.65), encoded by RHTO_01587 or RHTO_03399 or RHTO_07534. Included by getModelFromHomology
- H+ + phosphatidyl-L-serine (1-18:1, 2-16:1) => CO2 + phosphatidylethanolamine (1-18:1, 2-16:1) in the Golgi membrane. PS decarboxylase (1-18:1, 2-16:1), Golgi membrane (EC 4.1.1.65), encoded by RHTO_01587 or RHTO_03399 or RHTO_07534. Included by getModelFromHomology
- H+ + phosphatidyl-L-serine (1-16:0, 2-18:1) => CO2 + phosphatidylethanolamine (1-16:0, 2-18:1) in the Golgi membrane. PS decarboxylase (1-16:0, 2-18:1), Golgi membrane (EC 4.1.1.65), encoded by RHTO_01587 or RHTO_03399 or RHTO_07534. Included by getModelFromHomology
- H+ + phosphatidyl-L-serine (1-16:1, 2-18:1) => CO2 + phosphatidylethanolamine (1-16:1, 2-18:1) in the Golgi membrane. PS decarboxylase (1-16:1, 2-18:1), Golgi membrane (EC 4.1.1.65), encoded by RHTO_01587 or RHTO_03399 or RHTO_07534. Included by getModelFromHomology
- H+ + phosphatidyl-L-serine (1-18:0, 2-18:1) => CO2 + phosphatidylethanolamine (1-18:0, 2-18:1) in the Golgi membrane. PS decarboxylase (1-18:0, 2-18:1), Golgi membrane (EC 4.1.1.65), encoded by RHTO_01587 or RHTO_03399 or RHTO_07534. Included by getModelFromHomology
- H+ + phosphatidyl-L-serine (1-18:1, 2-18:1) => CO2 + phosphatidylethanolamine (1-18:1, 2-18:1) in the Golgi membrane. PS decarboxylase (1-18:1, 2-18:1), Golgi membrane (EC 4.1.1.65), encoded by RHTO_01587 or RHTO_03399 or RHTO_07534. Included by getModelFromHomology
- phosphatidyl-L-serine (1-16:0, 2-16:1) + H+ => CO2 + phosphatidylethanolamine (1-16:0, 2-16:1) in the vacuolar membrane. PS decarboxylase (1-16:0, 2-16:1), vacuolar membrane (EC 4.1.1.65), encoded by RHTO_01587 or RHTO_03399 or RHTO_07534. Included by getModelFromHomology
- H+ + phosphatidyl-L-serine (1-16:1, 2-16:1) => CO2 + phosphatidylethanolamine (1-16:1, 2-16:1) in the vacuolar membrane. PS decarboxylase (1-16:1, 2-16:1), vacuolar membrane (EC 4.1.1.65), encoded by RHTO_01587 or RHTO_03399 or RHTO_07534. Included by getModelFromHomology
- H+ + phosphatidyl-L-serine (1-18:0, 2-16:1) => CO2 + phosphatidylethanolamine (1-18:0, 2-16:1) in the vacuolar membrane. PS decarboxylase (1-18:0, 2-16:1), vacuolar membrane (EC 4.1.1.65), encoded by RHTO_01587 or RHTO_03399 or RHTO_07534. Included by getModelFromHomology
- H+ + phosphatidyl-L-serine (1-18:1, 2-16:1) => CO2 + phosphatidylethanolamine (1-18:1, 2-16:1) in the vacuolar membrane. PS decarboxylase (1-18:1, 2-16:1), vacuolar membrane (EC 4.1.1.65), encoded by RHTO_01587 or RHTO_03399 or RHTO_07534. Included by getModelFromHomology
- H+ + phosphatidyl-L-serine (1-16:0, 2-18:1) => CO2 + phosphatidylethanolamine (1-16:0, 2-18:1) in the vacuolar membrane. PS decarboxylase (1-16:0, 2-18:1), vacuolar membrane (EC 4.1.1.65), encoded by RHTO_01587 or RHTO_03399 or RHTO_07534. Included by getModelFromHomology
- H+ + phosphatidyl-L-serine (1-16:1, 2-18:1) => CO2 + phosphatidylethanolamine (1-16:1, 2-18:1) in the vacuolar membrane. PS decarboxylase (1-16:1, 2-18:1), vacuolar membrane (EC 4.1.1.65), encoded by RHTO_01587 or RHTO_03399 or RHTO_07534. Included by getModelFromHomology
- H+ + phosphatidyl-L-serine (1-18:0, 2-18:1) => CO2 + phosphatidylethanolamine (1-18:0, 2-18:1) in the vacuolar membrane. PS decarboxylase (1-18:0, 2-18:1), vacuolar membrane (EC 4.1.1.65), encoded by RHTO_01587 or RHTO_03399 or RHTO_07534. Included by getModelFromHomology
- H+ + phosphatidyl-L-serine (1-18:1, 2-18:1) => CO2 + phosphatidylethanolamine (1-18:1, 2-18:1) in the vacuolar membrane. PS decarboxylase (1-18:1, 2-18:1), vacuolar membrane (EC 4.1.1.65), encoded by RHTO_01587 or RHTO_03399 or RHTO_07534. Included by getModelFromHomology
- phosphatidylcholine (1-16:0, 2-16:1) + H2O => choline + H+ + phosphatidate (1-16:0, 2-16:1) in the cell envelope. PC phospholipase D (1-16:0, 2-16:1), cell envelope (EC 3.1.4.4), encoded by RHTO_04526 or RHTO_05769. Included by getModelFromHomology
- H2O + phosphatidylcholine (1-16:1, 2-16:1) => choline + H+ + phosphatidate (1-16:1, 2-16:1) in the cell envelope. PC phospholipase D (1-16:1, 2-16:1), cell envelope (EC 3.1.4.4), encoded by RHTO_04526 or RHTO_05769. Included by getModelFromHomology
- H2O + phosphatidylcholine (1-18:0, 2-16:1) => choline + H+ + phosphatidate (1-18:0, 2-16:1) in the cell envelope. PC phospholipase D (1-18:0, 2-16:1), cell envelope (EC 3.1.4.4), encoded by RHTO_04526 or RHTO_05769. Included by getModelFromHomology
- H2O + phosphatidylcholine (1-18:1, 2-16:1) => choline + H+ + phosphatidate (1-18:1, 2-16:1) in the cell envelope. PC phospholipase D (1-18:1, 2-16:1), cell envelope (EC 3.1.4.4), encoded by RHTO_04526 or RHTO_05769. Included by getModelFromHomology
- H2O + phosphatidylcholine (1-16:0, 2-18:1) => choline + H+ + phosphatidate (1-16:0, 2-18:1) in the cell envelope. PC phospholipase D (1-16:0, 2-18:1), cell envelope (EC 3.1.4.4), encoded by RHTO_04526 or RHTO_05769. Included by getModelFromHomology
- H2O + phosphatidylcholine (1-16:1, 2-18:1) => choline + H+ + phosphatidate (1-16:1, 2-18:1) in the cell envelope. PC phospholipase D (1-16:1, 2-18:1), cell envelope (EC 3.1.4.4), encoded by RHTO_04526 or RHTO_05769. Included by getModelFromHomology
- H2O + phosphatidylcholine (1-18:0, 2-18:1) => choline + H+ + phosphatidate (1-18:0, 2-18:1) in the cell envelope. PC phospholipase D (1-18:0, 2-18:1), cell envelope (EC 3.1.4.4), encoded by RHTO_04526 or RHTO_05769. Included by getModelFromHomology
- H2O + phosphatidylcholine (1-18:1, 2-18:1) => choline + H+ + phosphatidate (1-18:1, 2-18:1) in the cell envelope. PC phospholipase D (1-18:1, 2-18:1), cell envelope (EC 3.1.4.4), encoded by RHTO_04526 or RHTO_05769. Included by getModelFromHomology
- H2O + 1,2-diacylglycerol 3-diphosphate (1-16:0, 2-16:1) => phosphatidate (1-16:0, 2-16:1) + phosphate + H+ in the vacuolar membrane. DGPP phosphatase (1-16:0, 2-16:1), vacuolar membrane (EC 3.1.3.4, 3.1.3.81), encoded by RHTO_05653 or RHTO_06122. Included by getModelFromHomology
- phosphatidate (1-16:0, 2-16:1) + H2O => phosphate + diglyceride (1-16:0, 2-16:1) in the vacuolar membrane. PA phosphatase (1-16:0, 2-16:1), vacuolar membrane (EC 3.1.3.4, 3.1.3.81), encoded by RHTO_05653 or RHTO_06122. Included by getModelFromHomology
- H2O + 1,2-diacylglycerol 3-diphosphate (1-16:1, 2-16:1) => phosphate + phosphatidate (1-16:1, 2-16:1) + H+ in the vacuolar membrane. DGPP phosphatase (1-16:1, 2-16:1), vacuolar membrane (EC 3.1.3.4, 3.1.3.81), encoded by RHTO_05653 or RHTO_06122. Included by getModelFromHomology
- H2O + phosphatidate (1-16:1, 2-16:1) => phosphate + diglyceride (1-16:1, 2-16:1) in the vacuolar membrane. PA phosphatase (1-16:1, 2-16:1), vacuolar membrane (EC 3.1.3.4, 3.1.3.81), encoded by RHTO_05653 or RHTO_06122. Included by getModelFromHomology
- H2O + 1,2-diacylglycerol 3-diphosphate (1-18:0, 2-16:1) => phosphate + phosphatidate (1-18:0, 2-16:1) + H+ in the vacuolar membrane. DGPP phosphatase (1-18:0, 2-16:1), vacuolar membrane (EC 3.1.3.4, 3.1.3.81), encoded by RHTO_05653 or RHTO_06122. Included by getModelFromHomology
- H2O + phosphatidate (1-18:0, 2-16:1) => phosphate + diglyceride (1-18:0, 2-16:1) in the vacuolar membrane. PA phosphatase (1-18:0, 2-16:1), vacuolar membrane (EC 3.1.3.4, 3.1.3.81), encoded by RHTO_05653 or RHTO_06122. Included by getModelFromHomology
- H2O + 1,2-diacylglycerol 3-diphosphate (1-18:1, 2-16:1) => phosphate + phosphatidate (1-18:1, 2-16:1) + H+ in the vacuolar membrane. DGPP phosphatase (1-18:1, 2-16:1), vacuolar membrane (EC 3.1.3.4, 3.1.3.81), encoded by RHTO_05653 or RHTO_06122. Included by getModelFromHomology
- H2O + phosphatidate (1-18:1, 2-16:1) => phosphate + diglyceride (1-18:1, 2-16:1) in the vacuolar membrane. PA phosphatase (1-18:1, 2-16:1), vacuolar membrane (EC 3.1.3.4, 3.1.3.81), encoded by RHTO_05653 or RHTO_06122. Included by getModelFromHomology
- H2O + 1,2-diacylglycerol 3-diphosphate (1-16:0, 2-18:1) => phosphate + phosphatidate (1-16:0, 2-18:1) + H+ in the vacuolar membrane. DGPP phosphatase (1-16:0, 2-18:1), vacuolar membrane (EC 3.1.3.4, 3.1.3.81), encoded by RHTO_05653 or RHTO_06122. Included by getModelFromHomology
- H2O + phosphatidate (1-16:0, 2-18:1) => phosphate + diglyceride (1-16:0, 2-18:1) in the vacuolar membrane. PA phosphatase (1-16:0, 2-18:1), vacuolar membrane (EC 3.1.3.4, 3.1.3.81), encoded by RHTO_05653 or RHTO_06122. Included by getModelFromHomology
- H2O + 1,2-diacylglycerol 3-diphosphate (1-16:1, 2-18:1) => phosphate + phosphatidate (1-16:1, 2-18:1) + H+ in the vacuolar membrane. DGPP phosphatase (1-16:1, 2-18:1), vacuolar membrane (EC 3.1.3.4, 3.1.3.81), encoded by RHTO_05653 or RHTO_06122. Included by getModelFromHomology
- H2O + phosphatidate (1-16:1, 2-18:1) => phosphate + diglyceride (1-16:1, 2-18:1) in the vacuolar membrane. PA phosphatase (1-16:1, 2-18:1), vacuolar membrane (EC 3.1.3.4, 3.1.3.81), encoded by RHTO_05653 or RHTO_06122. Included by getModelFromHomology
- H2O + 1,2-diacylglycerol 3-diphosphate (1-18:0, 2-18:1) => phosphate + phosphatidate (1-18:0, 2-18:1) + H+ in the vacuolar membrane. DGPP phosphatase (1-18:0, 2-18:1), vacuolar membrane (EC 3.1.3.4, 3.1.3.81), encoded by RHTO_05653 or RHTO_06122. Included by getModelFromHomology
- H2O + phosphatidate (1-18:0, 2-18:1) => phosphate + diglyceride (1-18:0, 2-18:1) in the vacuolar membrane. PA phosphatase (1-18:0, 2-18:1), vacuolar membrane (EC 3.1.3.4, 3.1.3.81), encoded by RHTO_05653 or RHTO_06122. Included by getModelFromHomology
- H2O + 1,2-diacylglycerol 3-diphosphate (1-18:1, 2-18:1) => phosphate + phosphatidate (1-18:1, 2-18:1) + H+ in the vacuolar membrane. DGPP phosphatase (1-18:1, 2-18:1), vacuolar membrane (EC 3.1.3.4, 3.1.3.81), encoded by RHTO_05653 or RHTO_06122. Included by getModelFromHomology
- H2O + phosphatidate (1-18:1, 2-18:1) => phosphate + diglyceride (1-18:1, 2-18:1) in the vacuolar membrane. PA phosphatase (1-18:1, 2-18:1), vacuolar membrane (EC 3.1.3.4, 3.1.3.81), encoded by RHTO_05653 or RHTO_06122. Included by getModelFromHomology
- H2O + 1-acyl-sn-glycerol 3-phosphate (16:0) => phosphate + 1-monoglyceride (16:0) in the vacuolar membrane. lysoPA phosphatase (16:0), vacuolar membrane (EC 3.1.3.4, 3.1.3.81), encoded by RHTO_05653 or RHTO_06122. Included by getModelFromHomology
- H2O + 1-acyl-sn-glycerol 3-phosphate (16:1) => phosphate + 1-monoglyceride (16:1) in the vacuolar membrane. lysoPA phosphatase (16:1), vacuolar membrane (EC 3.1.3.4, 3.1.3.81), encoded by RHTO_05653 or RHTO_06122. Included by getModelFromHomology
- H2O + 1-acyl-sn-glycerol 3-phosphate (18:0) => phosphate + 1-monoglyceride (18:0) in the vacuolar membrane. lysoPA phosphatase (18:0), vacuolar membrane (EC 3.1.3.4, 3.1.3.81), encoded by RHTO_05653 or RHTO_06122. Included by getModelFromHomology
- H2O + 1-acyl-sn-glycerol 3-phosphate (18:1) => phosphate + 1-monoglyceride (18:1) in the vacuolar membrane. lysoPA phosphatase (18:1), vacuolar membrane (EC 3.1.3.4, 3.1.3.81), encoded by RHTO_05653 or RHTO_06122. Included by getModelFromHomology
- triglyceride (1-16:0, 2-16:1, 3-16:0) + H2O => H+ + palmitate + diglyceride (1-16:0, 2-16:1) in the lipid particle. TAG lipase (1-16:0, 2-16:1, 3-16:0), lipid particle (EC 3.1.1.-, 3.1.1.3), encoded by RHTO_00361. Included by getModelFromHomology
- H2O + phosphatidylethanolamine (1-16:0, 2-16:1) => H+ + palmitoleate + 1-acylglycerophosphoethanolamine (16:0) in the lipid particle. PE phospholipase A2 (1-16:0, 2-16:1), lipid particle (EC 3.1.1.3), encoded by RHTO_03931. Identified from homology, manual curation
- H2O + phosphatidylethanolamine (1-16:1, 2-16:1) => H+ + palmitoleate + 1-acylglycerophosphoethanolamine (16:1) in the lipid particle. PE phospholipase A2 (1-16:1, 2-16:1), lipid particle (EC 3.1.1.3), encoded by RHTO_03931. Identified from homology, manual curation
- H2O + phosphatidylethanolamine (1-18:0, 2-16:1) => H+ + palmitoleate + 1-acylglycerophosphoethanolamine (18:0) in the lipid particle. PE phospholipase A2 (1-18:0, 2-16:1), lipid particle (EC 3.1.1.3), encoded by RHTO_03931. Identified from homology, manual curation
- H2O + phosphatidylethanolamine (1-18:1, 2-16:1) => H+ + palmitoleate + 1-acylglycerophosphoethanolamine (18:1) in the lipid particle. PE phospholipase A2 (1-18:1, 2-16:1), lipid particle (EC 3.1.1.3), encoded by RHTO_03931. Identified from homology, manual curation
- H2O + phosphatidylethanolamine (1-16:1, 2-18:1) => H+ + oleate + 1-acylglycerophosphoethanolamine (16:1) in the lipid particle. PE phospholipase A2 (1-16:1, 2-18:1), lipid particle (EC 3.1.1.3), encoded by RHTO_03931. Identified from homology, manual curation
- raffinose => D-fructose + melibiose in the extracellular. raffinose invertase (EC 5.3.1.16), encoded by RHTO_00551. Included by getModelFromHomology
- ATP + H2O + L-aspartate + L-glutamine => AMP + diphosphate + H+ + L-asparagine + L-glutamate in the cytoplasm. asparagine synthase (glutamine-hydrolysing) (EC 6.3.5.4), encoded by RHTO_02759. Included by getModelFromHomology
- H2O + L-asparagine => ammonium + L-aspartate in the cytoplasm. L-asparaginase (EC 3.5.1.1), encoded by RHTO_01855 or RHTO_07901. Included by getModelFromHomology
- ATP + L-aspartate => 4-phospho-L-aspartate + ADP in the cytoplasm. aspartate kinase (EC 2.7.2.4), encoded by RHTO_08097. Included by getModelFromHomology
- 4-phospho-L-aspartate + H+ + NADPH => L-aspartate 4-semialdehyde + NADP(+) + phosphate in the cytoplasm. aspartate-semialdehyde dehydrogenase (EC 1.2.1.11), encoded by RHTO_06811. Included by getModelFromHomology
- H+ + L-aspartate 4-semialdehyde + NADH => L-homoserine + NAD in the cytoplasm. homoserine dehydrogenase (NADH) (EC 1.1.1.3), encoded by RHTO_05602 or RHTO_05802. Included by getModelFromHomology
- ATP + L-homoserine => ADP + H+ + O-phospho-L-homoserine in the cytoplasm. homoserine kinase (EC 2.7.1.39), encoded by RHTO_02013. Included by getModelFromHomology
- H2O + O-phospho-L-homoserine => L-threonine + phosphate in the cytoplasm. threonine synthase (EC 4.2.3.1), encoded by RHTO_03928. Included by getModelFromHomology
- L-threonine => 2-oxobutanoate + ammonium in the cytoplasm. L-threonine deaminase (EC 4.3.1.17, 4.3.1.19), encoded by RHTO_04169. Included by getModelFromHomology
- L-threonine => acetaldehyde + L-glycine in the cytoplasm. threonine aldolase (EC 4.1.2.48), encoded by RHTO_04175 or RHTO_05159. Included by getModelFromHomology
- H+ + L-aspartate 4-semialdehyde + NADPH => L-homoserine + NADP(+) in the cytoplasm. homoserine dehydrogenase (NADP) (EC 1.1.1.3), encoded by RHTO_05602 or RHTO_05802. Included by getModelFromHomology
- FAD + glycerol 3-phosphate => dihydroxyacetone phosphate + FADH2 in the mitochondrion. glycerol-3-phosphate dehydrogenase (fad) (EC 1.1.5.3), encoded by RHTO_07665. Included by getModelFromHomology
- dihydroxyacetone phosphate + H+ + NADH => glycerol 3-phosphate + NAD in the mitochondrion. glycerol-3-phosphate dehydrogenase (NAD) (EC 1.1.1.8), encoded by RHTO_02273 or RHTO_08013. Included by getModelFromHomology